Protoporphyrin-IX biosynthesis in Prochlorococcus marinus str. NATL2A

Class: Porphyrin-containing compound metabolism. Proteins placed by automatic annotation (unreviewed entries).

Sub-pathway: coproporphyrinogen-III from 5-aminolevulinate
Step 1 of 4: porphobilinogen synthase (EC 4.2.1.24). Genes: PMN2A_1583 (Q46HF7)
  2 5-aminolevulinate = porphobilinogen + 2 H2O + H(+) [RHEA:24064]
Step 3 of 4: uroporphyrinogen-III synthase (EC 4.2.1.75). Genes: PMN2A_1482 (Q46HQ8)
  hydroxymethylbilane = uroporphyrinogen III + H2O [RHEA:18965]

Sub-pathway: protoporphyrin-IX from protoporphyrinogen-IX
Step 1 of 1. Genes: PMN2A_0329 (Q46L07)
  protoporphyrinogen IX + 3 A = protoporphyrin IX + 3 AH2 [RHEA:62000]
